16S rRNA modification in [Leptolyngbya] sp. PCC 7376

Genome GCF_000316605.1 (Cyanobacteriota); 10 of 16 orthologous groups present.

- RsmA, 16S rRNA A1518 and A1519 N6-dimethyltransferase RsmA/KsgA/DIM1 (COG0030; EC 2.1.1.182): LEPTO7376_RS06375 (WP_015133391.1, 272 aa)
  adenosine(1518)/adenosine(1519) in 16S rRNA + 4 S-adenosyl-L-methionine = N(6)-dimethyladenosine(1518)/N(6)-dimethyladenosine(1519) in 16S rRNA + 4 S-adenosyl-L-homocysteine + 4 H(+)
- RsmB, 16S rRNA C967 or C1407 C5-methylase, RsmB/RsmF family (COG0144; EC 2.1.1.176): LEPTO7376_RS19560 (WP_015135795.1, 450 aa)
  cytidine(967) in 16S rRNA + S-adenosyl-L-methionine = 5-methylcytidine(967) in 16S rRNA + S-adenosyl-L-homocysteine + H(+)
- RsmD, 16S rRNA G966 N2-methylase RsmD (COG0742; EC 2.1.1.171): LEPTO7376_RS07715 (WP_015133646.1, 182 aa)
  guanosine(966) in 16S rRNA + S-adenosyl-L-methionine = N(2)-methylguanosine(966) in 16S rRNA + S-adenosyl-L-homocysteine + H(+)
- RsmE, 16S rRNA U1498 N3-methylase RsmE (COG1385; EC 2.1.1.193): LEPTO7376_RS01545 (WP_015132539.1, 247 aa)
  uridine(1498) in 16S rRNA + S-adenosyl-L-methionine = N(3)-methyluridine(1498) in 16S rRNA + S-adenosyl-L-homocysteine + H(+)
- RsmG, 16S rRNA G527 N7-methylase RsmG (COG0357; EC 2.1.1.170): LEPTO7376_RS20055 (WP_015135880.1, 247 aa)
  guanosine(527) in 16S rRNA + S-adenosyl-L-methionine = N(7)-methylguanosine(527) in 16S rRNA + S-adenosyl-L-homocysteine
- RmsH, 16S rRNA C1402 N4-methylase RsmH (COG0275; EC 2.1.1.199): LEPTO7376_RS03375 (WP_015132856.1, 291 aa)
  cytidine(1402) in 16S rRNA + S-adenosyl-L-methionine = N(4)-methylcytidine(1402) in 16S rRNA + S-adenosyl-L-homocysteine + H(+)
- RsmI, 16S rRNA C1402 (ribose-2'-O) methylase RsmI (COG0313; EC 2.1.1.198): LEPTO7376_RS04205 (WP_015133008.1, 282 aa)
  cytidine(1402) in 16S rRNA + S-adenosyl-L-methionine = 2'-O-methylcytidine(1402) in 16S rRNA + S-adenosyl-L-homocysteine + H(+)
- RimM, 16S rRNA maturation factor RimM (COG0806): LEPTO7376_RS18160 (WP_015135563.1, 179 aa)
- RsuA, 16S rRNA U516 or 23S rRNA U2605 pseudouridylate synthase RsuA (COG1187; EC 5.4.99.19): LEPTO7376_RS04195 (WP_015133006.1, 259 aa), LEPTO7376_RS08885 (WP_015133871.1, 232 aa)
  uridine(516) in 16S rRNA = pseudouridine(516) in 16S rRNA
- YbeY, 16S rRNA maturation RNase YbeY (COG0319): LEPTO7376_RS12850 (WP_015134605.1, 159 aa)
Not found in this genome: RsmC (COG2813), IMP4 (COG2136), Nop10 (COG2260), Tsr3 (COG2042), GAR1 (COG3277), RlmE (COG0293)
